A KEGG organism pathway
Organism: Streptomyces rutgersensis (Prokaryotes > Bacteria > Actinomycetota > Streptomyces)
Projected from a reference pathway through KEGG orthologs, so not all of it need apply to this organism.

Reaction sequence 1:
1. L-Aspartate => 4-Phospho-L-aspartate. ATP + L-Aspartate <=> ADP + 4-Phospho-L-aspartate (R00480, EC 2.7.2.4). Catalysed by aspartate kinase: F0345_13085.
2. 4-Phospho-L-aspartate => L-Aspartate 4-semialdehyde. L-Aspartate 4-semialdehyde + Orthophosphate + NADP+ <=> 4-Phospho-L-aspartate + NADPH + H+ (R02291, EC 1.2.1.11). Catalysed by aspartate-semialdehyde dehydrogenase: F0345_08375, F0345_13080.
3. L-Aspartate 4-semialdehyde => (2S,4S)-4-Hydroxy-2,3,4,5-tetrahydrodipicolinate. L-Aspartate 4-semialdehyde + Pyruvate <=> (2S,4S)-4-Hydroxy-2,3,4,5-tetrahydrodipicolinate + H2O (R10147, EC 4.3.3.7). Catalysed by 4-hydroxy-tetrahydrodipicolinate synthase: F0345_01800, F0345_22375.
4. (2S,4S)-4-Hydroxy-2,3,4,5-tetrahydrodipicolinate => 2,3,4,5-Tetrahydrodipicolinate. 2,3,4,5-Tetrahydrodipicolinate + NAD+ + H2O <=> (2S,4S)-4-Hydroxy-2,3,4,5-tetrahydrodipicolinate + NADH + H+ (R04198, EC 1.17.1.8). Catalysed by 4-hydroxy-tetrahydrodipicolinate reductase: F0345_22350. Alternatively: 2,3,4,5-Tetrahydrodipicolinate + NADP+ + H2O <=> (2S,4S)-4-Hydroxy-2,3,4,5-tetrahydrodipicolinate + NADPH + H+ (R04199, EC 1.17.1.8). Catalysed by 4-hydroxy-tetrahydrodipicolinate reductase: F0345_22350.
5. 2,3,4,5-Tetrahydrodipicolinate => N-Succinyl-2-L-amino-6-oxoheptanedioate. Succinyl-CoA + 2,3,4,5-Tetrahydrodipicolinate + H2O <=> CoA + N-Succinyl-2-L-amino-6-oxoheptanedioate (R04365, EC 2.3.1.117). Catalysed by 2,3,4,5-tetrahydropyridine-2,6-dicarboxylate N-succinyltransferase: dapD (F0345_05395).
6. N-Succinyl-2-L-amino-6-oxoheptanedioate <=> N-Succinyl-LL-2,6-diaminoheptanedioate. N-Succinyl-LL-2,6-diaminoheptanedioate + 2-Oxoglutarate <=> N-Succinyl-2-L-amino-6-oxoheptanedioate + L-Glutamate (R04475, EC 2.6.1.17). Catalysed by acetylornithine/N-succinyldiaminopimelate aminotransferase: F0345_03930; N-succinyldiaminopimelate aminotransferase: F0345_13325.
7. N-Succinyl-LL-2,6-diaminoheptanedioate => LL-2,6-Diaminoheptanedioate. N-Succinyl-LL-2,6-diaminoheptanedioate + H2O <=> Succinate + LL-2,6-Diaminoheptanedioate (R02734, EC 3.5.1.18). Catalysed by succinyl-diaminopimelate desuccinylase: F0345_19745.
8. LL-2,6-Diaminoheptanedioate <=> meso-2,6-Diaminoheptanedioate (R02735, EC 5.1.1.7). Catalysed by diaminopimelate epimerase: F0345_22610.
9. meso-2,6-Diaminoheptanedioate => L-Lysine. meso-2,6-Diaminoheptanedioate <=> L-Lysine + CO2 (R00451, EC 4.1.1.20). Catalysed by diaminopimelate decarboxylase: F0345_18455, lysA (F0345_20675).

Further reactions:
* meso-2,6-Diaminoheptanedioate => UDP-N-acetylmuramoyl-L-alanyl-gamma-D-glutamyl-meso-2,6-diaminopimelate. ATP + UDP-N-acetylmuramoyl-L-alanyl-D-glutamate + meso-2,6-Diaminoheptanedioate <=> ADP + Orthophosphate + UDP-N-acetylmuramoyl-L-alanyl-gamma-D-glutamyl-meso-2,6-diaminopimelate (R02788, EC 6.3.2.13). Catalysed by UDP-N-acetylmuramoyl-L-alanyl-D-glutamate--2,6-diaminopimelate ligase: F0345_06145.
* UDP-N-acetylmuramoyl-L-alanyl-gamma-D-glutamyl-meso-2,6-diaminopimelate => UDP-N-acetylmuramoyl-L-alanyl-D-glutamyl-6-carboxy-L-lysyl-D-alanyl-D-alanine. ATP + UDP-N-acetylmuramoyl-L-alanyl-gamma-D-glutamyl-meso-2,6-diaminopimelate + D-Alanyl-D-alanine <=> ADP + Orthophosphate + UDP-N-acetylmuramoyl-L-alanyl-D-glutamyl-6-carboxy-L-lysyl-D-alanyl-D-alanine (R04617, EC 6.3.2.10). Catalysed by UDP-N-acetylmuramoyl-tripeptide--D-alanyl-D-alanine ligase: murF (F0345_06140).
* L-Homoserine <=> L-Aspartate 4-semialdehyde. L-Homoserine + NAD+ <=> L-Aspartate 4-semialdehyde + NADH + H+ (R01773, EC 1.1.1.3). Catalysed by homoserine dehydrogenase: F0345_20680.
* L-Homoserine <=> L-Aspartate 4-semialdehyde. L-Homoserine + NADP+ <=> L-Aspartate 4-semialdehyde + NADPH + H+ (R01775, EC 1.1.1.3). Catalysed by homoserine dehydrogenase: F0345_20680.

The pathway described above: Lysine biosynthesis - Streptomyces rutgersensis
KEGG pathway srug00300
Class: Metabolism > Amino acid metabolism

Modules complete in this genome:
* Lysine biosynthesis, succinyl-DAP pathway, aspartate => lysine (M00016)
